UMP biosynthesis via de novo pathway in Neophocaena asiaeorientalis asiaeorientalis

Class: Pyrimidine metabolism. Proteins placed by automatic annotation (unreviewed entries).

Sub-pathway: (S)-dihydroorotate from bicarbonate
Step 2 of 3: aspartate carbamoyltransferase (EC 2.1.3.2); carbamoyl-phosphate synthase (glutamine-hydrolyzing) (EC 6.3.5.5); dihydroorotase (EC 3.5.2.3); carbamoyl-phosphate synthase (ammonia) (EC 6.3.4.16); glutaminase (EC 3.5.1.2). Genes: CAD (A0A341D009)
  carbamoyl phosphate + L-aspartate = N-carbamoyl-L-aspartate + phosphate + H(+) [RHEA:20013]
  hydrogencarbonate + L-glutamine + 2 ATP + H2O = carbamoyl phosphate + L-glutamate + 2 ADP + phosphate + 2 H(+) [RHEA:18633]
  (S)-dihydroorotate + H2O = N-carbamoyl-L-aspartate + H(+) [RHEA:24296]
  hydrogencarbonate + NH4(+) + 2 ATP = carbamoyl phosphate + 2 ADP + phosphate + 2 H(+) [RHEA:18029]
  L-glutamine + H2O = L-glutamate + NH4(+) [RHEA:15889]

Sub-pathway: orotate from (S)-dihydroorotate (quinone route)
Step 1 of 1: dihydroorotate dehydrogenase (quinone) (EC 1.3.5.2). Genes: DHODH (A0A341ALA2)
  (S)-dihydroorotate + a quinone = orotate + a quinol [RHEA:30187]

Sub-pathway: UMP from orotate
Step 2 of 2: orotidine-5'-phosphate decarboxylase (EC 4.1.1.23); orotate phosphoribosyltransferase (EC 2.4.2.10). Genes: UMPS (A0A341CBX4)
  orotidine 5'-phosphate + H(+) = UMP + CO2 [RHEA:11596]
  orotidine 5'-phosphate + diphosphate = orotate + 5-phospho-alpha-D-ribose 1-diphosphate [RHEA:10380]
